Organism: Candidatus Pseudothioglobus singularis PS1, genome GCF_001281385.1 (Gammaproteobacteria); 11 of 18 orthologous groups of one pathway present.

- Glk, Glucokinase (COG0837; EC 2.7.1.2): W908_RS04990 (WP_236849119.1, 313 aa)
- PfkA, 6-phosphofructokinase, ATP- or PPi-dependent (COG0205; EC 2.7.1.11;EC 2.7.1.90): W908_RS00670 (WP_053819537.1, 414 aa)
- RbsK, 6-phosphofructokinase, ribokinase family (COG0524; EC 2.7.1.11): W908_RS00995 (WP_053819591.1, 636 aa), W908_RS01020 (WP_053819596.1, 332 aa), W908_RS01960 (WP_020026194.1, 306 aa), W908_RS04775 (WP_053820149.1, 312 aa), W908_RS05120 (WP_053820209.1, 301 aa), W908_RS07795 (WP_053820633.1, 332 aa)
- Fba, Fructose bisphosphate aldolase, class II (COG0191; EC 4.1.2.13): W908_RS01030 (WP_053819598.1, 276 aa)
- Fba1, Fructose bisphosphate aldolase, class I (COG3588; EC 4.1.2.13): W908_RS07930 (WP_020023810.1, 353 aa)
- TpiA, Triosephosphate isomerase (COG0149; EC 5.3.1.1): W908_RS00020 (WP_053819440.1, 253 aa)
- GapA, Glyceraldehyde-3-phosphate dehydrogenase (COG0057; EC 1.2.1.12): W908_RS07945 (WP_020027153.1, 332 aa)
- Pgk, 3-phosphoglycerate kinase (COG0126; EC 2.7.2.3): W908_RS07940 (WP_020023812.1, 387 aa)
- GpmI, Phosphoglycerate mutase, BPG-independent (COG0696; EC 5.4.2.12): W908_RS00140 (WP_053820764.1, 508 aa)
- Eno, Enolase (COG0148; EC 4.2.1.11): W908_RS06170 (WP_053820378.1, 426 aa)
- PykF, Pyruvate kinase (COG0469; EC 2.7.1.40): W908_RS07935 (WP_053820648.1, 482 aa)
Not found in this genome: Hxk (COG5026), Pgi (COG0166), OxdD (COG2140), Pfk2 (COG4809), FbaB (COG1830), GpmA (COG0588), ApgM (COG3635)

Pathway or system: Glycolysis.
